Organism: Mus musculus (translated from human by orthology)

Regulation collected from pathway and interaction resources:
1. Binding partners, no direction known: [this gene product] [HuRI, IntAct; PMID 25416956, 32296183]

Target: Plpp4
Identifier: Q0VBU9
Protein name: Phospholipid phosphatase 4